L-isoleucine biosynthesis in Sphingobium subterraneum

Class: Amino-acid biosynthesis. Proteins placed by automatic annotation (unreviewed entries).

Sub-pathway: L-isoleucine from 2-oxobutanoate
Step 1 of 4: acetolactate synthase (EC 2.2.1.6). Genes: FHS92_002562 (A0A841J0T3), FHS92_002560 (A0A841J1V9)
  2 pyruvate + H(+) = (2S)-2-acetolactate + CO2 [RHEA:25249]
Step 2 of 4: ketol-acid reductoisomerase (NADP(+)) (EC 1.1.1.86); ketol-acid reductoisomerase [NAD(P)(+)] (EC 1.1.1.383). Genes: ilvC (FHS92_002559, A0A841J5J8)
  (2R)-2,3-dihydroxy-3-methylbutanoate + NADP(+) = (2S)-2-acetolactate + NADPH + H(+) [RHEA:22068]
  (2R,3R)-2,3-dihydroxy-3-methylpentanoate + NADP(+) = (S)-2-ethyl-2-hydroxy-3-oxobutanoate + NADPH + H(+) [RHEA:13493]
Step 3 of 4: dihydroxy-acid dehydratase (EC 4.2.1.9). Genes: ilvD (FHS92_001380, A0A841J607)
  (2R,3R)-2,3-dihydroxy-3-methylpentanoate = (S)-3-methyl-2-oxopentanoate + H2O [RHEA:27694]
  (2R)-2,3-dihydroxy-3-methylbutanoate = 3-methyl-2-oxobutanoate + H2O [RHEA:24809]
Step 4 of 4: branched-chain-amino-acid transaminase (EC 2.6.1.42). Genes: FHS92_002510 (A0A841J1Q8)
  L-isoleucine + 2-oxoglutarate = (S)-3-methyl-2-oxopentanoate + L-glutamate [RHEA:24801]
  L-valine + 2-oxoglutarate = 3-methyl-2-oxobutanoate + L-glutamate [RHEA:24813]
  L-leucine + 2-oxoglutarate = 4-methyl-2-oxopentanoate + L-glutamate [RHEA:18321]
